One subsystem of Path2Models BMID000000141152, a genome-scale metabolic model of Shewanella sp. (strain ANA-3): 12 reactions and 16 genes.
The model assigns no subsystems; reactions are grouped by the KEGG pathway of their KEGG reaction, so a group may be only a fragment of its pathway. Arrows are two-way because the pipeline did not curate directions.

1. R07764, EC 4.2.1.134
   H2O + (2E)-Octadecenoyl-[acp] ⇌ 3-Hydroxyoctadecanoyl-[acp]  (intracellular)
   Genes: Shewana3_2804
   KEGG R07764

2. R07763, EC 1.1.1.100
   H(+) + 3-Oxostearoyl-[acp] + NADPH ⇌ 3-Hydroxyoctadecanoyl-[acp] + NADP(+)  (intracellular)
   Genes: Shewana3_0327 or Shewana3_2558 or Shewana3_2765
   KEGG R07763

3. R07759, EC 1.1.1.-, 1.1.1.211, 1.1.1.330
   H(+) + 3-oxooctadecanoyl-CoA(4-) + NADPH ⇌ 3-hydroxyoctadecanoyl-CoA(4-) + NADP(+)  (intracellular)
   Genes: Shewana3_0327 or Shewana3_2558 or Shewana3_2765
   KEGG R07759

4. R07760, EC 4.2.1.-, 4.2.1.134, 4.2.1.17, 4.2.1.74
   H2O + trans-2-octadecenoyl-CoA(4-) ⇌ 3-hydroxyoctadecanoyl-CoA(4-)  (intracellular)
   KEGG R07760

5. R07762, EC 2.3.1.179, 2.3.1.199, 2.3.1.41
   CO(2) + 3-Oxostearoyl-[acp] + holo-[acyl-carrier protein] ⇌ carboxyacetyl-[acyl-carrier protein] + palmitoyl-[acyl-carrier protein]  (intracellular)
   Genes: Shewana3_0326 or Shewana3_2557 or Shewana3_0329 or Shewana3_1475
   KEGG R07762

6. R07951, EC 4.2.1.-
   H2O + (2E,6Z,9Z,12Z,15Z,18Z)-Tetracosahexa-2,6,9,12,15,18-enoyl-CoA ⇌ (6Z,9Z,12Z,15Z,18Z)-3-Hydroxytetracosapenta-6,9,12,15,18-enoyl-CoA  (intracellular)
   Genes: Shewana3_0024 or Shewana3_1461
   KEGG R07951

7. Stearoyl-CoA hydrolase, EC 3.1.2.2, 3.1.2.20
   H2O + stearoyl-CoA(4-) ⇌ H(+) + CoA + stearate  (intracellular)
   Genes: Shewana3_1688 or Shewana3_1537
   KEGG R08174

8. Palmitoyl-CoA hydrolase, EC 3.1.2.2, 3.1.2.22
   H2O + palmitoyl-CoA ⇌ H(+) + palmitate + CoA  (intracellular)
   Genes: Shewana3_1688 or Shewana3_1537 or Shewana3_0080 or Shewana3_2386 or Shewana3_3231
   KEGG R01274

9. Acyl-[acyl-carrier-protein],hydrogen-donor:oxygen oxidoreductase, EC 1.14.19.2
   Oleoyl-[acyl-carrier protein] + 2 H2O + an oxidized electron acceptor ⇌ Octadecanoyl-[acyl-carrier protein] + AH2 + dioxygen  (intracellular)
   Genes: Shewana3_0177
   KEGG R03370

10. steroyl-CoA,hydrogen-donor:oxygen oxidoreductase, EC 1.14.19.1
   2 H(+) + 2 ferrocytochrome b5 + stearoyl-CoA(4-) + dioxygen ⇌ 2 ferricytochrome b5 + 2 H2O + oleoyl-CoA(4-)  (intracellular)
   Genes: Shewana3_0177
   KEGG R02222

11. Oleoyl-CoA hydrolase, EC 3.1.2.-, 3.1.2.2, 3.1.2.20
   H2O + oleoyl-CoA(4-) ⇌ H(+) + CoA + oleate  (intracellular)
   Genes: Shewana3_1688 or Shewana3_1537
   KEGG R08176

12. R07935, EC 4.2.1.-, 4.2.1.74
   H2O + (2E,6Z,9Z,12Z,15Z,18Z,21Z)-Tetracosahepta-2,6,9,12,15,18,21-enoyl- CoA ⇌ (6Z,9Z,12Z,15Z,18Z,21Z)-3-Hydroxytetracosahexa-6,9,12,15,18,21- enoyl-CoA  (intracellular)
   Genes: Shewana3_0024 or Shewana3_1461
   KEGG R07935

Subsystem: Biosynthesis of unsaturated fatty acids